Organism: Pseudodesulfovibrio cashew. Proteins placed by automatic annotation (unreviewed entries).

Sub-pathway: acetyl-CoA from acetate
Step 1 of 2: acetate kinase (EC 2.7.2.1). Genes: ackA (GM415_17015, A0A6I6JND9)
  acetate + ATP = acetyl phosphate + ADP [RHEA:11352]
Step 2 of 2: phosphate acetyltransferase (EC 2.3.1.8). Genes: GM415_17020 (A0A6I6JNU4)
  acetyl-CoA + phosphate = acetyl phosphate + CoA [RHEA:19521]

Pathway: acetyl-CoA biosynthesis (metabolic intermediate biosynthesis) in Pseudodesulfovibrio cashew.
